AGORA2 Streptococcus uberis 0140J: NAD metabolism
Organism: Streptococcus uberis 0140J
13 reactions and 10 genes.

1. NAD Kinase, EC 2.7.1.23
   ATP + Nicotinamide adenine dinucleotide → ADP + proton + Nicotinamide adenine dinucleotide phosphate  (cytosol)
   Genes: g.405.peg.1751

2. NAD kinase (dTTP), EC 2.7.1.23
   dTTP + Nicotinamide adenine dinucleotide → dTDP + proton + Nicotinamide adenine dinucleotide phosphate  (cytosol)
   Genes: g.405.peg.1751

3. nicotinamide-nucleotide adenylyltransferase, EC 2.7.7.1, 2.7.7.18
   ATP + proton + NMN → Nicotinamide adenine dinucleotide + Diphosphate  (cytosol)
   Genes: g.405.peg.1669

4. NMN phosphatase, EC 3.1.3.2
   ADP + proton + NMN → ATP + N-Ribosylnicotinamide  (cytosol)
   Genes: g.405.peg.1709

5. Purine-Nucleoside Phosphorylase, EC 2.4.2.-, 2.4.2.1
   hydrogenphosphate + N-Ribosylnicotinamide ⇌ proton + Nicotinamide + alpha-D-Ribose 1-phosphate  (cytosol)
   Genes: (g.405.peg.449 or g.405.peg.304) or g.405.peg.304

6. nicotinamidase, EC 3.5.1.19
   Water + Nicotinamide → Nicotinate + Ammonium  (cytosol)
   Genes: g.405.peg.45

7. NAPRTase, EC 2.4.2.11
   proton + Nicotinate + 5-Phospho-alpha-D-ribose 1-diphosphate → Nicotinate D-ribonucleotide + Diphosphate  (cytosol)
   Genes: g.405.peg.420

8. Nicotinate-Nucleotide Adenylyltransferase, EC 2.7.7.1, 2.7.7.18
   ATP + proton + Nicotinate D-ribonucleotide → Deamino-NAD+ + Diphosphate  (cytosol)
   Genes: 218495.5.339_4.peg

9. NAD synthase (nh3), EC 6.3.1.5, 6.3.5.1
   ATP + Deamino-NAD+ + Ammonium → AMP + proton + Nicotinamide adenine dinucleotide + Diphosphate  (cytosol)
   Genes: 218495.5.1375.peg

10. Nicotinate-nucleotide dimethylbenzimidazole phosphoribosyltransferase, EC 2.4.2.21
   5,6-Dimethylbenzimidazole + Nicotinate D-ribonucleotide → N1-(5-Phospho-alpha-D-ribosyl)-5,6-dimethylbenzimidazole + proton + Nicotinate  (cytosol)

11. nucleotide phosphatase, EC 2.4.2.1
   proton + Nicotinate + alpha-D-Ribose 1-phosphate ⇌ Nicotinate D-ribonucleoside + hydrogenphosphate  (cytosol)
   Genes: g.405.peg.449 or g.405.peg.304

12. Nicotinate D-Ribonucleotide:Pyrophosphate Phosphoribosyltransferase, EC 2.4.2.11
   Nicotinate D-ribonucleotide + Diphosphate ⇌ proton + Nicotinate + 5-Phospho-alpha-D-ribose 1-diphosphate  (cytosol)

13. Nicotinate D-Ribonucleotide Phosphohydrolase, EC 3.1.3.-, 3.1.3.5
   Water + Nicotinate D-ribonucleotide → Nicotinate D-ribonucleoside + hydrogenphosphate  (cytosol)
   Genes: g.405.peg.1411

Genes: g.405.peg.1751, 218495.5.1375.peg, g.405.peg.420, g.405.peg.1669, g.405.peg.1709, g.405.peg.45, 218495.5.339_4.peg, g.405.peg.449, g.405.peg.304, g.405.peg.1411